Anaplerotic Reactions in Psychroserpens jangbogonensis PAMC 27130
Subsystem of EMBL GEMs Psychroserpens jangbogonensis PAMC 27130, a genome-scale metabolic model of Psychroserpens jangbogonensis PAMC 27130. It holds 4 reactions and 7 genes.
The model file names no subsystems; reactions are grouped by the subsystem or pathway that their identifiers have in BiGG, VMH, KEGG or MetaCyc, so a group may be only a fragment of its pathway.

- L-Malate + NADP+ → CO2 + NADPH + Pyruvate in the cytosol. Malic enzyme (NADP) (EC 1.1.1.40), encoded by WP_033957617.1.
- H2O + Diphosphate → H+ + 2 Phosphate in the cytosol. Inorganic diphosphatase (EC 3.6.1.1), encoded by WP_033958668.1 or WP_033960065.1 or WP_033960531.1 or WP_033961209.1.
- H2O + Inorganic triphosphate → H+ + Phosphate + Diphosphate in the cytosol. Inorganic triphosphatase (EC 3.6.1.25), encoded by WP_033958668.1 or WP_033960065.1.
- ATP + Oxaloacetate → ADP + CO2 + Phosphoenolpyruvate in the cytosol. Phosphoenolpyruvate carboxykinase (EC 4.1.1.49), encoded by WP_033959892.1 or WP_033960343.1.

Genes: WP_033957617.1, WP_033958668.1, WP_033960065.1, WP_033960531.1, WP_033961209.1, WP_033959892.1, WP_033960343.1